# Tryptophan metabolism - Campylobacter upsaliensis
KEGG pathway cux00380
Organism: Campylobacter upsaliensis (Prokaryotes > Bacteria > Campylobacterota > Campylobacter)
The steps and any description are KEGG's general ones. This genome's genes are matched to them by orthology.
Class: Metabolism > Amino acid metabolism

[Reactions]
3-Indoleacetonitrile => Indole-3-acetate. 3-Indoleacetonitrile + 2 H2O <=> Indole-3-acetate + Ammonia (R03093, EC 3.5.5.1). Catalysed by nitrilase: CUP3940_0438.
Acetoacetyl-CoA => Acetyl-CoA. 2 Acetyl-CoA <=> CoA + Acetoacetyl-CoA (R00238, EC 2.3.1.9). Catalysed by acetyl-CoA C-acetyltransferase: CUP3940_1064.
